Valine, leucine, and isoleucine metabolism in Brachyspira aalborgi PC2022III
Subsystem of AGORA2 Brachyspira aalborgi PC2022III, a genome-scale metabolic model of Brachyspira aalborgi PC2022III, version 2.01. It holds 24 reactions and 14 genes.

1. (R)-2,3-Dihydroxy-3-methylpentanoate:NADP+ oxidoreductase (23DHMPO), EC 1.1.1.86
   (R)-2,3-Dihydroxy-3-methylpentanoate + NADP+ <=> (R)-3-Hydroxy-3-methyl-2-oxopentanoate + H+ + NADPH  (cytosol)
   Genes: Brachyspira_aalborgi_PC2022III__.RAST.CDS.1177

2. (S)-2-Aceto-2-hydroxybutanoate isomerase (2AHBUTI), EC 1.1.1.86, 5.4.99.3
   (S)-2-Aceto-2-hydroxybutanoate <=> (R)-3-Hydroxy-3-methyl-2-oxopentanoate  (cytosol)
   Genes: Brachyspira_aalborgi_PC2022III__.RAST.CDS.1177

3. acyl-CoA dehydrogenase (Isobutiryl-CoA) (ACOADH2), EC 1.3.8.1
   2 isobutyryl-CoA(4-) + O2 => 2 2-Methylprop-2-enoyl-CoA + 2 H2O  (cytosol)
   Genes: Brachyspira_aalborgi_PC2022III__.RAST.CDS.592

4. dihydroxy-acid dehydratase (2,3-dihydroxy-3-methylbutanoate) (DHAD1), EC 4.2.1.9
   (R)-2,3-Dihydroxy-3-methylbutanoate => 3-methyl-2-oxobutanoate + H2O  (cytosol)
   Genes: Brachyspira_aalborgi_PC2022III__.RAST.CDS.1909

5. 3-methyl-2-oxobutanoate synthase (3MOBS), EC 2.3.3.13, 4.1.3.12
   3-Carboxy-3-hydroxy-4-methylpentanoate + CoA + H+ <=> 3-methyl-2-oxobutanoate + Acetyl-CoA + H2O  (cytosol)
   Genes: Brachyspira_aalborgi_PC2022III__.RAST.CDS.1176

6. Dihydroxy-acid dehydratase (2,3-dihydroxy-3-methylpentanoate) (DHAD2), EC 4.2.1.9
   (R)-2,3-Dihydroxy-3-methylpentanoate => 3-methyl-2-oxopentanoate + H2O  (cytosol)
   Genes: Brachyspira_aalborgi_PC2022III__.RAST.CDS.1909

7. 2-oxoisovalerate dehydrogenase (acylating; 3-methyl-2-oxopentanoate) (OIVD3), EC 1.2.1.25
   3-methyl-2-oxopentanoate + CoA + NAD+ => 2-methylbutanoyl-CoA(4-) + CO2 + NADH  (cytosol)

8. (S)-2-methylbutanoyl-CoA:oxygen 2,3-oxidoreductase (ACOAD20), EC 1.3.8.1
   2 2-methylbutanoyl-CoA(4-) + O2 => 2 2-methylcrotonoyl-CoA(4-) + 2 H2O  (cytosol)
   Genes: Brachyspira_aalborgi_PC2022III__.RAST.CDS.592

9. 3 hydroxyisobutyrate dehydrogenase (HIBD), EC 1.1.1.31
   3-hydroxy-2-methylpropanoate + NAD+ => 2-methyl-3-oxopropanoate + H+ + NADH  (cytosol)
   Genes: Brachyspira_aalborgi_PC2022III__.RAST.CDS.1728

10. methylmalonate-semialdehyde dehydrogenase (MMSAD1), EC 1.2.1.27
   2-methyl-3-oxopropanoate + CoA + NAD+ => CO2 + NADH + Propanoyl-CoA  (cytosol)
   Genes: Brachyspira_aalborgi_PC2022III__.RAST.CDS.1835

11. 3-isopropylmalate dehydrogenase (EC 1.1.1.85) (IPMDr)
   3-Carboxy-2-hydroxy-4-methylpentanoate + NAD+ <=> 3-Carboxy-4-methyl-2-oxopentanoate + H+ + NADH  (cytosol)
   Genes: Brachyspira_aalborgi_PC2022III__.RAST.CDS.1173

12. 3-isopropylmalate dehydratase (IPPMIa), EC 4.2.1.33
   3-Carboxy-2-hydroxy-4-methylpentanoate <=> 2-Isopropylmaleate + H2O  (cytosol)
   Genes: Brachyspira_aalborgi_PC2022III__.RAST.CDS.1174 or Brachyspira_aalborgi_PC2022III__.RAST.CDS.1175 or (Brachyspira_aalborgi_PC2022III__.RAST.CDS.1174 and Brachyspira_aalborgi_PC2022III__.RAST.CDS.1175)

13. 2-isopropylmalate hydratase (IPPMIb), EC 4.2.1.33
   2-Isopropylmaleate + H2O <=> 3-Carboxy-3-hydroxy-4-methylpentanoate  (cytosol)
   Genes: Brachyspira_aalborgi_PC2022III__.RAST.CDS.1174 or Brachyspira_aalborgi_PC2022III__.RAST.CDS.1175 or (Brachyspira_aalborgi_PC2022III__.RAST.CDS.1175 and Brachyspira_aalborgi_PC2022III__.RAST.CDS.1174)

14. ketol-acid reductoisomerase (2,3-dihydroxy-3-methylbutanoate) (KARA1), EC 1.1.1.86
   (R)-2,3-Dihydroxy-3-methylbutanoate + NADP+ <=> (S)-2-Acetolactate + H+ + NADPH  (cytosol)
   Genes: Brachyspira_aalborgi_PC2022III__.RAST.CDS.1177

15. 2-Acetolactate pyruvate-lyase (carboxylating) (ACLS_b), EC 2.2.1.6
   (S)-2-Acetolactate + Thiamine diphosphate <=> Hydroxy ethyl Thiamin diphosphate + Pyruvate  (cytosol)
   Genes: Brachyspira_aalborgi_PC2022III__.RAST.CDS.1178 and Brachyspira_aalborgi_PC2022III__.RAST.CDS.1179

16. (S)-2-Aceto-2-hydroxybutanoate pyruvate-lyase (carboxylating) (ACHBPL), EC 2.2.1.6
   2-Oxobutanoate + Hydroxy ethyl Thiamin diphosphate <=> (S)-2-Aceto-2-hydroxybutanoate + Thiamine diphosphate  (cytosol)
   Genes: Brachyspira_aalborgi_PC2022III__.RAST.CDS.1179 and Brachyspira_aalborgi_PC2022III__.RAST.CDS.1178

17. pyruvatethiamin diphosphate acetaldehydetransferase (ACLS_a), EC 2.2.1.6
   H+ + Pyruvate + Thiamine diphosphate => CO2 + Hydroxy ethyl Thiamin diphosphate  (cytosol)
   Genes: Brachyspira_aalborgi_PC2022III__.RAST.CDS.1179 and Brachyspira_aalborgi_PC2022III__.RAST.CDS.1178

18. (S)-2-Acetolactate isomerase (ALACI), EC 5.4.99.3, 1.1.1.86
   (S)-2-Acetolactate <=> 2-Oxo-3-hydroxyisovalerate  (cytosol)
   Genes: Brachyspira_aalborgi_PC2022III__.RAST.CDS.1177

19. ketol-acid reductoisomerase (2,3-dihydroxy-3-methylbutanoate) (KARA3), EC 1.1.1.86
   (R)-2,3-Dihydroxy-3-methylbutanoate + NADP+ <=> 2-Oxo-3-hydroxyisovalerate + H+ + NADPH  (cytosol)
   Genes: Brachyspira_aalborgi_PC2022III__.RAST.CDS.1177

20. L-leucine:NAD+ oxidoreductase(deaminating) (LLEUDr), EC 1.4.1.9
   H2O + L-leucine + NAD+ <=> 4-methyl-2-oxopentanoate + H+ + NADH + Ammonium  (cytosol)

21. 2-oxoisovalerate dehydrogenase (acylating; 4-methyl-2-oxopentaoate) (OIVD1r), EC 1.2.1.25
   4-methyl-2-oxopentanoate + CoA + NAD+ <=> CO2 + Isovaleryl-CoA + NADH  (cytosol)

22. 2-Methylacetyl-CoA thiolase (MACCOAT), EC 2.3.1.16
   2-methylacetoacetyl-CoA(4-) + CoA => Acetyl-CoA + Propanoyl-CoA  (cytosol)
   Genes: Brachyspira_aalborgi_PC2022III__.RAST.CDS.1730

23. methylmalonate-semialdehyde dehydrogenase (malonic semialdehyde) (MMSAD3), EC 1.2.1.27
   CoA + 3-oxopropanoate + NAD+ => Acetyl-CoA + CO2 + NADH  (cytosol)
   Genes: Brachyspira_aalborgi_PC2022III__.RAST.CDS.1835

24. 3-oxoacid CoA-transferase (Succinyl-CoA: acetoacetate) (OCOAT1r), EC 2.8.3.5
   Acetoacetate + Succinyl-CoA <=> Acetoacetyl-CoA + Succinate  (cytosol)
   Genes: Brachyspira_aalborgi_PC2022III__.RAST.CDS.2348 and Brachyspira_aalborgi_PC2022III__.RAST.CDS.2349

Genes: Brachyspira_aalborgi_PC2022III__.RAST.CDS.1177, Brachyspira_aalborgi_PC2022III__.RAST.CDS.1176, Brachyspira_aalborgi_PC2022III__.RAST.CDS.1179, Brachyspira_aalborgi_PC2022III__.RAST.CDS.1178, Brachyspira_aalborgi_PC2022III__.RAST.CDS.592, Brachyspira_aalborgi_PC2022III__.RAST.CDS.1909, Brachyspira_aalborgi_PC2022III__.RAST.CDS.1728, Brachyspira_aalborgi_PC2022III__.RAST.CDS.1173, Brachyspira_aalborgi_PC2022III__.RAST.CDS.1174, Brachyspira_aalborgi_PC2022III__.RAST.CDS.1175, Brachyspira_aalborgi_PC2022III__.RAST.CDS.1730, Brachyspira_aalborgi_PC2022III__.RAST.CDS.1835, Brachyspira_aalborgi_PC2022III__.RAST.CDS.2348, Brachyspira_aalborgi_PC2022III__.RAST.CDS.2349